L-tyrosine biosynthesis in Actinomadura montaniterrae

Class: Amino-acid biosynthesis. Proteins placed by automatic annotation (unreviewed entries).

Sub-pathway: (4-hydroxyphenyl)pyruvate from prephenate (NAD(+) route)
Step 1 of 1: prephenate dehydrogenase (EC 1.3.1.12). Genes: F9B16_47450 (A0A6L3VGE0)
  prephenate + NAD(+) = 3-(4-hydroxyphenyl)pyruvate + CO2 + NADH [RHEA:13869]
